# Ribosome - Paenibacillus borealis
KEGG pathway pbd03010
Organism: Paenibacillus borealis (Prokaryotes > Bacteria > Bacilli > Paenibacillus)
Genes are placed on KEGG's reference pathway by orthology. The organism may not use every step.
Class: Genetic Information Processing > Translation

[Genes]
PBOR_00055: 16S ribosomal RNA [K01977]
PBOR_00390: 16S ribosomal RNA [K01977]
PBOR_00640: 16S ribosomal RNA [K01977]
PBOR_03385: 16S ribosomal RNA [K01977]
PBOR_04490: 16S ribosomal RNA [K01977]
PBOR_28440: 16S ribosomal RNA [K01977]
PBOR_30785: 16S ribosomal RNA [K01977]
PBOR_31465: 16S ribosomal RNA [K01977]
PBOR_32510: 16S ribosomal RNA [K01977]
PBOR_33050: 16S ribosomal RNA [K01977]
PBOR_00060: 23S ribosomal RNA [K01980]
PBOR_00395: 23S ribosomal RNA [K01980]
PBOR_00660: 23S ribosomal RNA [K01980]
PBOR_03390: 23S ribosomal RNA [K01980]
PBOR_04495: 23S ribosomal RNA [K01980]
PBOR_28435: 23S ribosomal RNA [K01980]
PBOR_30780: 23S ribosomal RNA [K01980]
PBOR_31460: 23S ribosomal RNA [K01980]
PBOR_32490: 23S ribosomal RNA [K01980]
PBOR_33040: 23S ribosomal RNA [K01980]
PBOR_00065: 5S ribosomal RNA [K01985]
PBOR_00400: 5S ribosomal RNA [K01985]
PBOR_00645: 5S ribosomal RNA [K01985]
PBOR_03395: 5S ribosomal RNA [K01985]
PBOR_04500: 5S ribosomal RNA [K01985]
PBOR_28430: 5S ribosomal RNA [K01985]
PBOR_30775: 5S ribosomal RNA [K01985]
PBOR_32485: 5S ribosomal RNA [K01985]
PBOR_32505: 5S ribosomal RNA [K01985]
PBOR_33035: 5S ribosomal RNA [K01985]
PBOR_23405: 30S ribosomal protein S1 [K02945]
PBOR_21330: 30S ribosomal protein S2 [K02967]
PBOR_32810: 30S ribosomal protein S3 [K02982]
PBOR_15480: 30S ribosomal protein S4 [K02986]
PBOR_32760: 30S ribosomal protein S5 [K02988]
PBOR_36090: 30S ribosomal protein S6 [K02990]
PBOR_32880: 30S ribosomal protein S7 [K02992]
PBOR_32775: 30S ribosomal protein S8 [K02994]
PBOR_32685: 30S ribosomal protein S9 [K02996]
PBOR_32845: 30S ribosomal protein S10 [K02946]
PBOR_32710: 30S ribosomal protein S11 [K02948]
PBOR_32885: 30S ribosomal protein S12 [K02950]
PBOR_32715: 30S ribosomal protein S13 [K02952]
PBOR_12775: 30S ribosomal protein S14 [K02954]
PBOR_21235: 30S ribosomal protein S15 [K02956]
rpsP (PBOR_21660): 30S ribosomal protein S16 [K02959]
PBOR_32795: 30S ribosomal protein S17 [K02961]
PBOR_36080: 30S ribosomal protein S18 [K02963]
PBOR_32820: 30S ribosomal protein S19 [K02965]
PBOR_27715: 30S ribosomal protein S20 [K02968]
PBOR_27515: 30S ribosomal protein S21 [K02970]
PBOR_32730: KOW domain-containing protein [K02875]
PBOR_32920: 50S ribosomal protein L1 [K02863]
rplB (PBOR_32825): 50S ribosomal protein L2 [K02886]
PBOR_32840: 50S ribosomal protein L3 [K02906]
PBOR_32835: 50S ribosomal protein L4 [K02926]
PBOR_32780: 50S ribosomal protein L5 [K02931]
PBOR_32770: 50S ribosomal protein L6 [K02933]
PBOR_32890: ribosomal protein L7Ae-like protein [K07590]
PBOR_36035: 50S ribosomal protein L9 [K02939]
PBOR_32915: 50S ribosomal protein L10 [K02864]
PBOR_32925: 50S ribosomal protein L11 [K02867]
PBOR_19495: hypothetical protein [K02935]
rplL (PBOR_32910): 50S ribosomal protein L7/L12 [K02935]
PBOR_32690: 50S ribosomal protein L13 [K02871]
PBOR_32790: 50S ribosomal protein L14 [K02874]
PBOR_32750: 50S ribosomal protein L15 [K02876]
PBOR_32805: 50S ribosomal protein L16 [K02878]
PBOR_32700: 50S ribosomal protein L17 [K02879]
PBOR_32765: 50S ribosomal protein L18 [K02881]
PBOR_21610: 50S ribosomal protein L19 [K02884]
PBOR_07745: 50S ribosomal protein L20 [K02887]
PBOR_28510: 50S ribosomal protein L21 [K02888]
PBOR_32815: 50S ribosomal protein L22 [K02890]
PBOR_32830: 50S ribosomal protein L23 [K02892]
PBOR_32785: 50S ribosomal protein L24 [K02895]
PBOR_22770: hypothetical protein [K02897]
PBOR_28500: 50S ribosomal protein L27 [K02899]
PBOR_15715: 50S ribosomal protein L28 [K02902]
PBOR_32800: 50S ribosomal protein L29 [K02904]
PBOR_32755: 50S ribosomal protein L30 [K02907]
PBOR_00610: 50S ribosomal protein L31 [K02909]
rpmE2 (PBOR_34835): 50S ribosomal protein L31 type [K02909]
PBOR_36180: 50S ribosomal protein L34 [K02914]
PBOR_07740: 50S ribosomal protein L35 [K02916]
rpmJ (PBOR_32720): 50S ribosomal protein L36 [K02919]
